MapMan bin: Protein modification > cysteine disulfide formation > chloroplast > thiol-disulfide oxidoreductase (LTO1)
Species: Trochodendron aralioides
Database: MapMan bin assignment (PLAZA 5.0)
Identifier: 18.12.2.1
Parent bin: Protein modification > cysteine disulfide formation > chloroplast

Genes assigned to this bin (2):
- TAR625G0585
- TAR288G0001
